Organism: Vanilla planifolia
Source: MapMan bin assignment (PLAZA 5.0)

Genes assigned to this bin (2):
- HPP92_014573
- HPP92_014586

MapMan bin: RNA processing > mRNA silencing > miRNA pathway > miRNA uridylation and cytidylation > uridylyltransferase (URT1)
Identifier: 16.9.2.9.2
Parent bin: RNA processing > mRNA silencing > miRNA pathway > miRNA uridylation and cytidylation
